Organism: Sphingobacterium paramultivorum. Proteins placed by automatic annotation (unreviewed entries).

Sub-pathway: 4-methyl-5-(2-phosphoethyl)-thiazole from 5-(2-hydroxyethyl)-4-methylthiazole
Step 1 of 1: hydroxyethylthiazole kinase (EC 2.7.1.50). Genes: thiM (HS960_02725, A0A7G5DY06)
  5-(2-hydroxyethyl)-4-methylthiazole + ATP = 4-methyl-5-(2-phosphooxyethyl)-thiazole + ADP + H(+) [RHEA:24212]

Sub-pathway: thiamine phosphate from 4-amino-2-methyl-5-diphosphomethylpyrimidine and 4-methyl-5-(2-phosphoethyl)-thiazole
Step 1 of 1: thiamine phosphate synthase (EC 2.5.1.3). Genes: thiE (HS960_02720, A0A7G5DY05)
  2-[(2R,5Z)-2-carboxy-4-methylthiazol-5(2H)-ylidene]ethyl phosphate + 4-amino-2-methyl-5-(diphosphooxymethyl)pyrimidine + 2 H(+) = thiamine phosphate + CO2 + diphosphate [RHEA:47844]
  2-(2-carboxy-4-methylthiazol-5-yl)ethyl phosphate + 4-amino-2-methyl-5-(diphosphooxymethyl)pyrimidine + 2 H(+) = thiamine phosphate + CO2 + diphosphate [RHEA:47848]
  4-methyl-5-(2-phosphooxyethyl)-thiazole + 4-amino-2-methyl-5-(diphosphooxymethyl)pyrimidine + H(+) = thiamine phosphate + diphosphate [RHEA:22328]
Step 1 of 1: thiamine phosphate synthase (EC 2.5.1.3). Genes: thiE (HS960_04440, A0A7G5EAR1)
  2-(2-carboxy-4-methylthiazol-5-yl)ethyl phosphate + 4-amino-2-methyl-5-(diphosphooxymethyl)pyrimidine + 2 H(+) = thiamine phosphate + CO2 + diphosphate [RHEA:47848]
  4-methyl-5-(2-phosphooxyethyl)-thiazole + 4-amino-2-methyl-5-(diphosphooxymethyl)pyrimidine + H(+) = thiamine phosphate + diphosphate [RHEA:22328]
  2-[(2R,5Z)-2-carboxy-4-methylthiazol-5(2H)-ylidene]ethyl phosphate + 4-amino-2-methyl-5-(diphosphooxymethyl)pyrimidine + 2 H(+) = thiamine phosphate + CO2 + diphosphate [RHEA:47844]

Sub-pathway: thiamine diphosphate from thiamine phosphate
Step 1 of 1: thiamine-phosphate kinase (EC 2.7.4.16). Genes: thiL (HS960_20655, A0A7G5E7E5)
  thiamine phosphate + ATP = thiamine diphosphate + ADP [RHEA:15913]

Not placed at a step:
Member: phosphomethylpyrimidine synthase (EC 4.1.99.17). Genes: thiC (HS960_04450, A0A7G5DYX5)
  5-amino-1-(5-phospho-beta-D-ribosyl)imidazole + S-adenosyl-L-methionine = 4-amino-2-methyl-5-(phosphooxymethyl)pyrimidine + CO + 5'-deoxyadenosine + formate + L-methionine + 3 H(+) [RHEA:24840]
Member: thiazole synthase (EC 2.8.1.10). Genes: thiG (HS960_04435, A0A7G5DYX3)
  [ThiS sulfur-carrier protein]-C-terminal-Gly-aminoethanethioate + 2-iminoacetate + 1-deoxy-D-xylulose 5-phosphate = [ThiS sulfur-carrier protein]-C-terminal Gly-Gly + 2-[(2R,5Z)-2-carboxy-4-methylthiazol-5(2H)-ylidene]ethyl phosphate + 2 H2O + H(+) [RHEA:26297]
Member: aminopyrimidine aminohydrolase (EC 3.5.99.2). Genes: tenA (HS960_02710, A0A7G5DY03)
  4-amino-5-aminomethyl-2-methylpyrimidine + H2O = 4-amino-5-hydroxymethyl-2-methylpyrimidine + NH4(+) [RHEA:31799]
  thiamine + H2O = 5-(2-hydroxyethyl)-4-methylthiazole + 4-amino-5-hydroxymethyl-2-methylpyrimidine + H(+) [RHEA:17509]

Pathway: thiamine diphosphate biosynthesis (cofactor biosynthesis) in Sphingobacterium paramultivorum.
